AGORA2 Collinsella aerofaciens ERR2230127, a genome-scale metabolic model of Collinsella aerofaciens ERR2230127: subsystems with one or two reactions

1. Acetyl Coenzyme A Acp Transacylase, EC 2.3.1.38
   acyl carrier protein + Acetyl-CoA ⇌ Acetyl-ACP + CoA  (cytosol)
   Genes: ERR2230127.contigs.RAST.CDS.1430 and ERR2230127.contigs.RAST.CDS.1425
2. Malonyl Coenzyme A-Acp Transacylase, EC 2.3.1.85
   acyl carrier protein + Malonyl-CoA ⇌ CoA + Malonyl-[acyl-carrier protein]  (cytosol)
   Genes: ERR2230127.contigs.RAST.CDS.1427
Subsystem: Fatty acid oxidation

1. biotin-carboxyl-carrier-protein:carbon-dioxide ligase (ADP-forming)
   Holocarboxylase (biotin covalent bound to Lys residue of apoC) + ATP + Bicarbonate → ADP + Carboxybiotin-carboxyl-carrier protein + H+ + phosphate  (cytosol)
   Genes: ERR2230127.contigs.RAST.CDS.1424 and ERR2230127.contigs.RAST.CDS.1422 and unknown genes
Subsystem: Biotin metabolism

1. 4-carboxymuconolactone decarboxylase, EC 4.1.1.44
   2-Carboxy-2,5-dihydro-5-oxofuran-2-acetate + H+ → 5-Oxo-4,5-dihydrofuran-2-acetate + CO2  (cytosol)
   Genes: ERR2230127.contigs.RAST.CDS.1098
Subsystem: Benzoate degradation

1. glutamyl-tRNA reductase, EC 1.2.1.70
   L-Glutamyl-tRNA(Glu) + H+ + NADPH → L-Glutamate 1-semialdehyde + NADP+ + tRNA (Glu)  (cytosol)
2. Glutamyl-tRNA synthetase, EC 6.1.1.17
   ATP + L-glutamate + tRNA (Glu) → AMP + L-Glutamyl-tRNA(Glu) + Diphosphate  (cytosol)
   Genes: ERR2230127.contigs.RAST.CDS.649
Subsystem: tRNA Charging

1. GTP Cyclohydrolase I, EC 3.5.4.16
   GTP + H2O → 7,8-dihydroneopterin 3-triphosphate(4-) + Formate + H+  (cytosol)
   Genes: ERR2230127.contigs.RAST.CDS.964
Subsystem: Tetrahydrobiopterin metabolism

1. Carboxylic Acid Dissociation, EC 4.2.1.1
   CO2 + H2O ⇌ H+ + Bicarbonate  (cytosol)
Subsystem: Miscellaneous

1. Inulin degradation by beta-2->1-fructanase
   29 H2O + Chicory inulin → 29 D-Fructose + D-glucose  (cytosol)
2. raffinose hydrolyzing enzyme, EC 3.2.1.26
   H2O + Raffinose → D-Fructose + Melibiose  (cytosol)
   Genes: ERR2230127.contigs.RAST.CDS.196 or ERR2230127.contigs.RAST.CDS.1282 or ERR2230127.contigs.RAST.CDS.1280
Subsystem: Plant polysaccharide degradation

1. Inorganic Diphosphatase, EC 3.6.1.1
   H2O + Diphosphate → H+ + 2 phosphate  (cytosol)
   Genes: ERR2230127.contigs.RAST.CDS.437
Subsystem: Oxidative phosphorylation

1. Selenophosphate Synthase, EC 2.7.9.3
   ATP + H2O + Selenide → AMP + phosphate + Selenophosphate  (cytosol)
   Genes: ERR2230127.contigs.RAST.CDS.1634
Subsystem: Selenoamino acid metabolism

1. DTDPglucose 4, 6-Dehydratase, EC 4.2.1.46
   dTDP-glucose(2-) → dTDP-4-dehydro-6-deoxy-alpha-D-glucose(2-) + H2O  (cytosol)
   Genes: ERR2230127.contigs.RAST.CDS.669 or ERR2230127.contigs.RAST.CDS.1860 or ERR2230127.contigs.RAST.CDS.1847
Subsystem: Nucleotide sugar metabolism

1. hydrogen peroxide reductase (thioredoxin), EC 1.11.1.7
   Hydrogen peroxide + Reduced thioredoxin → 2 H2O + Oxidized thioredoxin  (cytosol)
   Genes: ERR2230127.contigs.RAST.CDS.1150
Subsystem: ROS detoxification

1. Thioredoxin reductase (EC 1.8.1.9)
   H+ + NADPH + Oxidized thioredoxin ⇌ NADP+ + Reduced thioredoxin  (cytosol)
   Genes: ERR2230127.contigs.RAST.CDS.1981
Subsystem: Sulfur metabolism

1. ATP:(R)-Glycerate 3-Phosphotransferase Ec:2.7.1.31
   ATP + D-glycerate → 3-Phospho-D-glycerate + ADP + H+  (cytosol)
   Genes: ERR2230127.contigs.RAST.CDS.315
Subsystem: Unassigned